L-lysine biosynthesis via AAA pathway in Ophiocordyceps camponoti-floridani

Class: Amino-acid biosynthesis. Proteins placed by automatic annotation (unreviewed entries).

Sub-pathway: L-alpha-aminoadipate from 2-oxoglutarate
Step 1 of 5: homocitrate synthase (EC 2.3.3.14). Genes: GQ602_005281 (A0A8H4VCW4)
  acetyl-CoA + 2-oxoglutarate + H2O = (2R)-homocitrate + CoA + H(+) [RHEA:12929]
Step 3 of 5: homoaconitate hydratase (EC 4.2.1.36). Genes: GQ602_003577 (A0A8H4Q8G2)
  (2R,3S)-homoisocitrate = cis-homoaconitate + H2O [RHEA:15485]

Sub-pathway: L-lysine from L-alpha-aminoadipate (fungal route)
Step 1 of 3: L-aminoadipate-semialdehyde dehydrogenase (EC 1.2.1.31); L-2-aminoadipate reductase (EC 1.2.1.95). Genes: GQ602_005768 (A0A8H4VC47)
  (S)-2-amino-6-oxohexanoate + NAD(+) + H2O = L-2-aminoadipate + NADH + 2 H(+) [RHEA:12308]
  (S)-2-amino-6-oxohexanoate + NADP(+) + H2O = L-2-aminoadipate + NADPH + 2 H(+) [RHEA:12304]
  (S)-2-amino-6-oxohexanoate + AMP + diphosphate + NADP(+) = L-2-aminoadipate + NADPH + ATP + H(+) [RHEA:46936]
Step 3 of 3: saccharopine dehydrogenase (NAD(+), L-lysine-forming) (EC 1.5.1.7). Genes: GQ602_000559 (A0A8H4VGL0)
  L-saccharopine + NAD(+) + H2O = L-lysine + 2-oxoglutarate + NADH + H(+) [RHEA:12440]
